Dimethylallyl diphosphate biosynthesis in Hymenobacter psychrotolerans DSM 18569

Class: Isoprenoid biosynthesis. Proteins placed by automatic annotation (unreviewed entries).

Sub-pathway: dimethylallyl diphosphate from (2E)-4-hydroxy-3-methylbutenyl diphosphate
Step 1 of 1: 4-hydroxy-3-methylbut-2-enyl diphosphate reductase (EC 1.17.7.4). Genes: ispH (SAMN02746009_04147, A0A1M7H4A2)
  isopentenyl diphosphate + 2 oxidized [2Fe-2S]-[ferredoxin] + H2O = (2E)-4-hydroxy-3-methylbut-2-enyl diphosphate + 2 reduced [2Fe-2S]-[ferredoxin] + 2 H(+) [RHEA:24488]
  dimethylallyl diphosphate + 2 oxidized [2Fe-2S]-[ferredoxin] + H2O = (2E)-4-hydroxy-3-methylbut-2-enyl diphosphate + 2 reduced [2Fe-2S]-[ferredoxin] + 2 H(+) [RHEA:24825]
Step 1 of 1: 4-hydroxy-3-methylbut-2-enyl diphosphate reductase (EC 1.17.7.4). Genes: ispH (SAMN02746009_04106, A0A1M7GTR6)
  dimethylallyl diphosphate + 2 oxidized [2Fe-2S]-[ferredoxin] + H2O = (2E)-4-hydroxy-3-methylbut-2-enyl diphosphate + 2 reduced [2Fe-2S]-[ferredoxin] + 2 H(+) [RHEA:24825]
  isopentenyl diphosphate + 2 oxidized [2Fe-2S]-[ferredoxin] + H2O = (2E)-4-hydroxy-3-methylbut-2-enyl diphosphate + 2 reduced [2Fe-2S]-[ferredoxin] + 2 H(+) [RHEA:24488]
